Klebsiella pneumoniae isolate CNR48

Carbohydrate-active enzymes of this genome, by CAZy family (locus or protein name [GenBank protein]).
Taxonomy ID: 573
Lineage: cellular organisms; Bacteria; Pseudomonadati; Pseudomonadota; Gammaproteobacteria; Enterobacterales; Enterobacteriaceae; Klebsiella; complex; Klebsiella pneumoniae
Glycoside Hydrolases (GH) in 62 proteins; GlycosylTransferases (GT) in 40 proteins; Carbohydrate Esterases (CE) in 5 proteins; Carbohydrate-Binding Modules (CBM) in 14 proteins

GH1 (8): CNR480_00673 [SPR85048.1]; CNR480_03295 [SPR87670.1]; CNR480_04448 [SPR88823.1]; CNR480_03277 [SPR87652.1]; CNR480_03504 [SPR87879.1]; CNR480_03045 [SPR87420.1]; CNR480_03786 [SPR88161.1]; CNR480_03110 [SPR87485.1]
GH2 (1): CNR480_04816 [SPR89191.1]
GH3 (2): CNR480_00422 [SPR84797.1]; CNR480_03794 [SPR88169.1]
GH4 (7): CNR480_00205 [SPR84580.1]; CNR480_00279 [SPR84654.1]; CNR480_02302 [SPR86677.1]; CNR480_02376 [SPR86751.1]; CNR480_01778 [SPR86153.1]; CNR480_01914 [SPR86289.1]; CNR480_04733 [SPR89108.1]
GH5+CBM35 (1): CNR480_03276 [SPR87651.1]
GH8 (2): CNR480_02505 [SPR86880.1]; CNR480_02513 [SPR86888.1]
GH13 (4): CNR480_01776 [SPR86151.1]; CNR480_04575 [SPR88950.1]; CNR480_02460 [SPR86835.1]; CNR480_03936 [SPR88311.1]
GH18 (1): CNR480_00322 [SPR84697.1]
GH23 (5): CNR480_02990 [SPR87365.1]; CNR480_03446 [SPR87821.1]; CNR480_04053 [SPR88428.1]; CNR480_01975 [SPR86350.1]; CNR480_01601 [SPR85976.1]
GH23+CBM50+CBM50 (1): CNR480_01362 (fragment) [SPR85737.1]
GH24 (2): CNR480_04110 [SPR88485.1]; CNR480_01069 [SPR85444.1]
GH31 (2): CNR480_00668 [SPR85043.1]; CNR480_02374 [SPR86749.1]
GH32 (2): CNR480_03098 (fragment) [SPR87473.1]; CNR480_01021 [SPR85396.1]
GH36 (1): CNR480_02199 [SPR86574.1]
GH37 (2): CNR480_02527 [SPR86902.1]; CNR480_04055 [SPR88430.1]
GH42 (2): CNR480_01155 [SPR85530.1]; CNR480_01817 [SPR86192.1]
GH43 (1): CNR480_01474 [SPR85849.1]
GH43+CBM91 (2): CNR480_02972 [SPR87347.1]; CNR480_01735 [SPR86110.1]
GH53 (1): CNR480_01156 [SPR85531.1]
GH77 (1): CNR480_02610 [SPR86985.1]
GH78 (1): CNR480_04523 [SPR88898.1]
GH102 (1): CNR480_03179 [SPR87554.1]
GH103 (1): CNR480_03313 [SPR87688.1]
GH105 (1): CNR480_03964 [SPR88339.1]
GH108 (1): CNR480_03611 [SPR87986.1]
GH186 (2): CNR480_00464 [SPR84839.1]; CNR480_04465 [SPR88840.1]
GHnc (2): CNR480_02461 [SPR86836.1]; CNR480_00431 [SPR84806.1]
GT2 (8): CNR480_00463 [SPR84838.1]; CNR480_02421 [SPR86796.1]; CNR480_02511 [SPR86886.1]; CNR480_02419 [SPR86794.1]; CNR480_02550 [SPR86925.1]; CNR480_02501 [SPR86876.1]; CNR480_02434 (fragment) [SPR86809.1]; CNR480_01905 [SPR86280.1]
GT4 (7): CNR480_03858 (fragment) [SPR88233.1]; CNR480_03856 [SPR88231.1]; CNR480_03873 [SPR88248.1]; CNR480_02422 [SPR86797.1]; CNR480_03859 [SPR88234.1]; CNR480_03874 [SPR88249.1]; CNR480_02423 [SPR86798.1]
GT4+GT4 (1): CNR480_03872 [SPR88247.1]
GT5 (1): CNR480_02601 [SPR86976.1]
GT9 (5): CNR480_00344 [SPR84719.1]; CNR480_02429 [SPR86804.1]; CNR480_02430 (fragment) [SPR86805.1]; CNR480_02424 [SPR86799.1]; CNR480_02426 [SPR86801.1]
GT19 (1): CNR480_01387 [SPR85762.1]
GT20 (1): CNR480_03961 [SPR88336.1]
GT26 (1): CNR480_02113 [SPR86488.1]
GT28 (1): CNR480_01496 [SPR85871.1]
GT30 (1): CNR480_02420 [SPR86795.1]
GT35 (2): CNR480_02602 [SPR86977.1]; CNR480_02609 [SPR86984.1]
GT51 (4): CNR480_03479 [SPR87854.1]; CNR480_01419 [SPR85794.1]; CNR480_02768 [SPR87143.1]; CNR480_02630 [SPR87005.1]
GT56 (1): CNR480_02115 [SPR86490.1]
GT73 (1): CNR480_02428 [SPR86803.1]
GT83 (1): CNR480_02553 [SPR86928.1]
GT119 (2): CNR480_01497 [SPR85872.1]; CNR480_00841 [SPR85216.1]
GT120 (1): CNR480_02114 [SPR86489.1]
GT121 (1): CNR480_02427 [SPR86802.1]
CE4 (1): CNR480_04622 [SPR88997.1]
CE4+GH153 (1): CNR480_01904 [SPR86279.1]
CE8 (1): CNR480_00731 [SPR85106.1]
CE9 (1): CNR480_00815 [SPR85190.1]
CE11 (1): CNR480_01488 (fragment) [SPR85863.1]
CBM34+GH13 (1): CNR480_01246 [SPR85621.1]
CBM41+CBM48+GH13 (1): CNR480_01423 [SPR85798.1]
CBM48+GH13 (2): CNR480_02598 [SPR86973.1]; CNR480_02599 [SPR86974.1]
CBM50 (5): CNR480_03060 [SPR87435.1]; CNR480_03243 [SPR87618.1]; CNR480_04152 [SPR88527.1]; CNR480_04687 [SPR89062.1]; CNR480_03982 [SPR88357.1]